Glutathione biosynthesis in Aspergillus sclerotiicarbonarius CBS 121057

Class: Sulfur metabolism. Proteins placed by automatic annotation (unreviewed entries).

Sub-pathway: glutathione from L-cysteine and L-glutamate
Step 1 of 2: glutamate--cysteine ligase (EC 6.3.2.2). Genes: BO78DRAFT_199389 (A0A319E027), BO78DRAFT_470230 (A0A319E7I6)
  L-cysteine + L-glutamate + ATP = gamma-L-glutamyl-L-cysteine + ADP + phosphate + H(+) [RHEA:13285]
Step 2 of 2: glutathione synthase (EC 6.3.2.3). Genes: BO78DRAFT_409261 (A0A319ECH8), BO78DRAFT_395941 (A0A319ECX3)
  gamma-L-glutamyl-L-cysteine + glycine + ATP = glutathione + ADP + phosphate + H(+) [RHEA:13557]

Not placed at a step:
Other members. Genes: BO78DRAFT_396019 (A0A319EEC1)
